Pathway: Glycerophospholipid metabolism - Fusarium poae
KEGG pathway fpoa00564
Organism: Fusarium poae (Eukaryotes > Fungi > Ascomycetes > Sordariomycetes)
The steps and any description are KEGG's general ones. This genome's genes are matched to them by orthology.
Class: Metabolism > Lipid metabolism

## Phosphatidylcholine (PC) biosynthesis, PE => PC (module M00091, complete in this genome)
(1) Phosphatidylethanolamine => Phosphatidyl-N-methylethanolamine. S-Adenosyl-L-methionine + Phosphatidylethanolamine <=> S-Adenosyl-L-homocysteine + Phosphatidyl-N-methylethanolamine (R02056, EC 2.1.1.17). Catalysed by phosphatidylethanolamine/phosphatidyl-N-methylethanolamine N-methyltransferase: CHOL2 (FPOAC1_004736); phosphatidylethanolamine N-methyltransferase: CHO2 (FPOAC1_008635).
(2) Phosphatidyl-N-methylethanolamine => Phosphatidyl-N-dimethylethanolamine. S-Adenosyl-L-methionine + Phosphatidyl-N-methylethanolamine <=> S-Adenosyl-L-homocysteine + Phosphatidyl-N-dimethylethanolamine (R03424, EC 2.1.1.71). Catalysed by phosphatidylethanolamine/phosphatidyl-N-methylethanolamine N-methyltransferase: CHOL2.
(3) Phosphatidyl-N-dimethylethanolamine => Phosphatidylcholine. S-Adenosyl-L-methionine + Phosphatidyl-N-dimethylethanolamine <=> S-Adenosyl-L-homocysteine + Phosphatidylcholine (R01320, EC 2.1.1.71). Catalysed by phosphatidylethanolamine/phosphatidyl-N-methylethanolamine N-methyltransferase: CHOL2.

## Phosphatidylethanolamine (PE) biosynthesis, ethanolamine => PE (module M00092, complete in this genome)
(1) Ethanolamine => Ethanolamine phosphate. ATP + Ethanolamine <=> ADP + Ethanolamine phosphate (R01468, EC 2.7.1.82). Catalysed by ethanolamine kinase: FPOAC1_001406, FPOAC1_011361.
(2) Ethanolamine phosphate => CDP-ethanolamine. CTP + Ethanolamine phosphate <=> Diphosphate + CDP-ethanolamine (R02038, EC 2.7.7.14). Catalysed by ethanolamine-phosphate cytidylyltransferase: FPOAC1_007042.
(3) CDP-ethanolamine => Phosphatidylethanolamine. CDP-ethanolamine + 1,2-Diacyl-sn-glycerol <=> CMP + Phosphatidylethanolamine (R02057, EC 2.7.8.1). Catalysed by ethanolaminephosphotransferase: FPOAC1_004833, FPOAC1_012273.

## Phosphatidylethanolamine (PE) biosynthesis, PA => PS => PE (module M00093, complete in this genome)
(1) Phosphatidate => CDP-diacylglycerol. CTP + Phosphatidate <=> Diphosphate + CDP-diacylglycerol (R01799, EC 2.7.7.41). Catalysed by phosphatidate cytidylyltransferase: FPOAC1_006694.
(2) CDP-diacylglycerol => Phosphatidylserine. CDP-diacylglycerol + L-Serine <=> CMP + Phosphatidylserine (R01800, EC 2.7.8.8). Catalysed by CDP-diacylglycerol---serine O-phosphatidyltransferase: PPS1 (FPOAC1_009367).
(3) Phosphatidylserine => Phosphatidylethanolamine. Phosphatidylserine <=> Phosphatidylethanolamine + CO2 (R02055, EC 4.1.1.65). Catalysed by phosphatidylserine decarboxylase: FPOAC1_001974, FPOAC1_002133, FPOAC1_003089.

## Phosphatidylcholine (PC) biosynthesis, choline => PC (module M00090, partly present)
(1) Choline => Choline phosphate. ATP + Choline <=> ADP + Choline phosphate (R01021, EC 2.7.1.32). Catalysed by choline kinase: FPOAC1_012122.
(2) Choline phosphate => CDP-choline. CTP + Choline phosphate <=> Diphosphate + CDP-choline (R01890, EC 2.7.7.15). Catalysed by choline-phosphate cytidylyltransferase: FPOAC1_003085.
(3) CDP-choline => Phosphatidylcholine. Reaction R01321. No gene is listed for this step.

## Further reactions
* Phosphatidylcholine => Phosphatidate. Phosphatidylcholine + H2O <=> Phosphatidate + Choline (R01310, EC 3.1.4.4). Catalysed by phospholipase D1/2: FPOAC1_002100, FPOAC1_002995, FPOAC1_009159.
* Phosphatidate => 1,2-Diacyl-sn-glycerol. Phosphatidate + H2O <=> 1,2-Diacyl-sn-glycerol + Orthophosphate (R02239, EC 3.1.3.4). Catalysed by phosphatidate phosphatase LPIN: FPOAC1_000918; diacylglycerol diphosphate phosphatase / phosphatidate phosphatase: FPOAC1_008312.
* 1,2-Diacyl-sn-glycerol => Diacylglycerylhomoserine. 1,2-Diacyl-sn-glycerol + S-Adenosyl-L-methionine <=> Diacylglycerylhomoserine + 5'-Methylthioadenosine (R09072). Catalysed by betaine lipid synthase: FPOAC1_000778.
* Diacylglycerylhomoserine => Diacylglyceryl-N,N,N-trimethylhomoserine. Diacylglycerylhomoserine + 3 S-Adenosyl-L-methionine <=> Diacylglyceryl-N,N,N-trimethylhomoserine + 3 S-Adenosyl-L-homocysteine (R09073). Catalysed by betaine lipid synthase: FPOAC1_000778.
* 1,2-Diacyl-sn-glycerol => Phosphatidate. CTP + 1,2-Diacyl-sn-glycerol <=> CDP + Phosphatidate (R09944, EC 2.7.1.174). Catalysed by diacylglycerol kinase (CTP): FPOAC1_009630.
* Phosphatidylcholine => Choline phosphate + 1,2-Diacyl-sn-glycerol. Phosphatidylcholine + H2O <=> 1,2-Diacyl-sn-glycerol + Choline phosphate (R01312, EC 3.1.4.3). Catalysed by phospholipase C: FPOAC1_003786.
* Phosphatidylcholine => 1-Acyl-sn-glycero-3-phosphocholine. Phosphatidylcholine + H2O <=> 1-Acyl-sn-glycero-3-phosphocholine + Fatty acid (R01315, EC 3.1.1.4). Catalysed by TAG lipase / steryl ester hydrolase / phospholipase A2 / LPA acyltransferase: FPOAC1_011349; cytosolic phospholipase A2: FPOAC1_002095, FPOAC1_005525.
* 1-Acyl-sn-glycero-3-phosphocholine => Phosphatidylcholine. Acyl-CoA + 1-Acyl-sn-glycero-3-phosphocholine <=> CoA + Phosphatidylcholine (R01318, EC 2.3.1.23). Catalysed by lysophospholipid acyltransferase: FPOAC1_002725.
* 1-Acyl-sn-glycero-3-phosphocholine => sn-Glycero-3-phosphocholine. 1-Acyl-sn-glycero-3-phosphocholine + H2O <=> sn-Glycero-3-phosphocholine + Fatty acid (R02746, EC 3.1.1.5). Catalysed by lysophospholipid hydrolase: NTE1 (FPOAC1_008388).
* sn-Glycero-3-phosphocholine => sn-Glycerol 3-phosphate + Choline. sn-Glycero-3-phosphocholine + H2O <=> Choline + sn-Glycerol 3-phosphate (R01030, EC 3.1.4.46). Catalysed by glycerophosphoryl diester phosphodiesterase: FPOAC1_011285; glycerophosphodiester phosphodiesterase: FPOAC1_001584.
* sn-Glycerol 3-phosphate <=> Glycerone phosphate. sn-Glycerol 3-phosphate + NAD+ <=> Glycerone phosphate + NADH + H+ (R00842, EC 1.1.1.8). Catalysed by glycerol-3-phosphate dehydrogenase (NAD+): GLD1_3 (FPOAC1_007921).
* Acylglycerone phosphate => 1-Acyl-sn-glycerol 3-phosphate. 1-Acyl-sn-glycerol 3-phosphate + NADP+ <=> Acylglycerone phosphate + NADPH + H+ (R02756, EC 1.1.1.101). Catalysed by 1-acylglycerone phosphate reductase: FPOAC1_002328.
* 1-Acyl-sn-glycerol 3-phosphate => Phosphatidate. Phosphatidate + CoA <=> 1-Acyl-sn-glycerol 3-phosphate + Acyl-CoA (R02241, EC 2.3.1.51). Catalysed by lysophosphatidate acyltransferase: FPOAC1_010367; lysophospholipid acyltransferase: FPOAC1_002725; TAG lipase / steryl ester hydrolase / phospholipase A2 / LPA acyltransferase: FPOAC1_011349; 1-acylglycerol-3-phosphate O-acyltransferase: FPOAC1_002197.
* sn-Glycerol 3-phosphate <=> Glycerone phosphate. sn-Glycerol 3-phosphate + FAD <=> Glycerone phosphate + FADH2 (R00848, EC 1.1.5.3). Catalysed by glycerol-3-phosphate dehydrogenase: FPOAC1_005610.
* sn-Glycerol 3-phosphate => 1-Acyl-sn-glycerol 3-phosphate. sn-Glycerol 3-phosphate + Acyl-CoA <=> 1-Acyl-sn-glycerol 3-phosphate + CoA (R00851, EC 2.3.1.15). Catalysed by glycerol-3-phosphate O-acyltransferase / dihydroxyacetone phosphate acyltransferase: FPOAC1_004899.
* 2-Acyl-sn-glycero-3-phosphocholine => sn-Glycero-3-phosphocholine. 2-Acyl-sn-glycero-3-phosphocholine + H2O <=> sn-Glycero-3-phosphocholine + Fatty acid (R02747, EC 3.1.1.5). Catalysed by lysophospholipid hydrolase: NTE1.
* Phosphatidylethanolamine => Phosphatidate. Phosphatidylethanolamine + H2O <=> Ethanolamine + Phosphatidate (R02051, EC 3.1.4.4). Catalysed by phospholipase D1/2: FPOAC1_002100, FPOAC1_002995, FPOAC1_009159.
* Phosphatidylethanolamine => Ethanolamine phosphate + 1,2-Diacyl-sn-glycerol. Phosphatidylethanolamine + H2O <=> 1,2-Diacyl-sn-glycerol + Ethanolamine phosphate (R02052, EC 3.1.4.3). Catalysed by phospholipase C: FPOAC1_003786.
* Phosphatidylethanolamine => 1-Acyl-sn-glycero-3-phosphoethanolamine. Phosphatidylethanolamine + H2O <=> 1-Acyl-sn-glycero-3-phosphoethanolamine + Fatty acid (R02053, EC 3.1.1.4). Catalysed by TAG lipase / steryl ester hydrolase / phospholipase A2 / LPA acyltransferase: FPOAC1_011349; cytosolic phospholipase A2: FPOAC1_002095, FPOAC1_005525.
* 1-Acyl-sn-glycero-3-phosphoethanolamine => sn-Glycero-3-phosphoethanolamine. 1-Acyl-sn-glycero-3-phosphoethanolamine + H2O <=> Fatty acid + sn-Glycero-3-phosphoethanolamine (R03416, EC 3.1.1.5). Catalysed by lysophospholipid hydrolase: NTE1.
* sn-Glycero-3-phosphoethanolamine => Ethanolamine + sn-Glycerol 3-phosphate. sn-Glycero-3-phosphoethanolamine + H2O <=> Ethanolamine + sn-Glycerol 3-phosphate (R01470, EC 3.1.4.46). Catalysed by glycerophosphoryl diester phosphodiesterase: FPOAC1_011285; glycerophosphodiester phosphodiesterase: FPOAC1_001584.
* 1-Acyl-sn-glycero-3-phosphoethanolamine => Phosphatidylethanolamine. Phosphatidylethanolamine + CoA <=> 1-Acyl-sn-glycero-3-phosphoethanolamine + Acyl-CoA (R04480, EC 2.3.1.23). Catalysed by lysophospholipid acyltransferase: FPOAC1_002725.
* 2-Acyl-sn-glycero-3-phosphoethanolamine => sn-Glycero-3-phosphoethanolamine. 2-Acyl-sn-glycero-3-phosphoethanolamine + H2O <=> Fatty acid + sn-Glycero-3-phosphoethanolamine (R03417, EC 3.1.1.5). Catalysed by lysophospholipid hydrolase: NTE1.
* CDP-diacylglycerol => Phosphatidylglycerophosphate. CDP-diacylglycerol + sn-Glycerol 3-phosphate <=> CMP + Phosphatidylglycerophosphate (R01801, EC 2.7.8.5). Catalysed by CDP-diacylglycerol---glycerol-3-phosphate 3-phosphatidyltransferase: FPOAC1_012776.
* Phosphatidylglycerophosphate => Phosphatidylglycerol. Phosphatidylglycerophosphate + H2O <=> Phosphatidylglycerol + Orthophosphate (R02029, EC 3.1.3.27). Catalysed by phosphatidylglycerophosphatase: FPOAC1_009097.
* Phosphatidylglycerol => 1,2-Diacyl-sn-glycerol + 1,2-Diacyl-sn-glycerol. Phosphatidylglycerol + H2O <=> 1,2-Diacyl-sn-glycerol + sn-Glycerol 3-phosphate (R02027, EC 3.1.4.3, 3.1.4.-). Catalysed by phospholipase C: FPOAC1_003786; phosphatidylglycerol phospholipase C: FPOAC1_002998.
* CDP-diacylglycerol + Phosphatidylglycerol => Cardiolipin. Phosphatidylglycerol + CDP-diacylglycerol <=> Cardiolipin + CMP (R02030, EC 2.7.8.41). Catalysed by cardiolipin synthase (CMP-forming): FPOAC1_002720.
* Cardiolipin => Monolysocardiolipin. Cardiolipin + H2O <=> Monolysocardiolipin + Fatty acid (R09038, EC 3.1.1.-). Catalysed by cardiolipin-specific phospholipase: FPOAC1_007913.
* Monolysocardiolipin => Cardiolipin. Acyl-CoA + Monolysocardiolipin <=> CoA + Cardiolipin (R09037, EC 2.3.1.-). Catalysed by monolysocardiolipin acyltransferase: FPOAC1_008281.
* CDP-diacylglycerol => 1-Phosphatidyl-D-myo-inositol. CDP-diacylglycerol + myo-Inositol <=> CMP + 1-Phosphatidyl-D-myo-inositol (R01802, EC 2.7.8.11). Catalysed by CDP-diacylglycerol--inositol 3-phosphatidyltransferase: FPOAC1_008542.
* 1-Acylglycerophosphoinositol => 1-Phosphatidyl-D-myo-inositol. Acyl-CoA + 1-Acylglycerophosphoinositol <=> CoA + 1-Phosphatidyl-D-myo-inositol (R09034, EC 2.3.1.-). Catalysed by lysophospholipid acyltransferase: FPOAC1_002725.
* 1-Acyl-sn-glycero-3-phosphoserine => Phosphatidylserine. Acyl-CoA + 1-Acyl-sn-glycero-3-phosphoserine <=> CoA + Phosphatidylserine (R09035, EC 2.3.1.-). Catalysed by lysophospholipid acyltransferase: FPOAC1_002725.
* 1-Acyl-sn-glycero-3-phosphoglycerol => Phosphatidylglycerol. Acyl-CoA + 1-Acyl-sn-glycero-3-phosphoglycerol <=> CoA + Phosphatidylglycerol (R09036, EC 2.3.1.-). Catalysed by lysophospholipid acyltransferase: FPOAC1_002725.

## Other genes on the map
* FPOAC1_002217: hypothetical protein [K13333; EC 3.1.1.5]
* FPOAC1_003757: hypothetical protein [K13333; EC 3.1.1.5]
* FPOAC1_004247: hypothetical protein [K13333; EC 3.1.1.5]
* FPOAC1_006295: hypothetical protein [K13333; EC 3.1.1.5]

## Modules complete in this genome
* Phosphatidylcholine (PC) biosynthesis, PE => PC (M00091)
* Phosphatidylethanolamine (PE) biosynthesis, ethanolamine => PE (M00092)
* Phosphatidylethanolamine (PE) biosynthesis, PA => PS => PE (M00093)
